Pathway: Protein export - Desulfolutivibrio sulfoxidireducens
KEGG pathway dsx03060
Organism: Desulfolutivibrio sulfoxidireducens (Prokaryotes > Bacteria > Thermodesulfobacteriota > Desulfolutivibrio)
Genes are placed on KEGG's reference pathway by orthology. The organism may not use every step.
Class: Genetic Information Processing > Folding, sorting and degradation

The protein export is the active transport of proteins from the cytoplasm to the exterior of the cell, or to the periplasmic compartment in Gram-negative bacteria. The sec dependent pathway is the general protein export system that transports newly synthesized proteins into or across the cell membrane. The translocation channel is formed from a conserved trimeric membrane protein complex, called the Sec61/SecY complex. The twin-arginine translocation (Tat) pathway is another protein transport system that transports folded proteins in bacteria, archaea, and chloroplasts. Many Tat systems comprise three functionally different membrane proteins, TatA, TatB, and TatC, but TatA and TatE seem to have overlapping functions, with TatA having by far the more important role.

## Genes
secY (GD604_05490): preprotein translocase subunit SecY [K03076]
secE (GD604_07580): preprotein translocase subunit SecE [K03073]
secG (GD604_09860): preprotein translocase subunit SecG [K03075]
secD (GD604_09460): protein translocase subunit SecD [K03072]
secF (GD604_17225): protein translocase subunit SecF [K03074]
yajC (GD604_09465): preprotein translocase subunit YajC [K03210]
yidC (GD604_06085): membrane protein insertase YidC [K03217]
secA (GD604_15320): preprotein translocase subunit SecA [K03070; EC 7.4.2.8]
GD604_13660: signal recognition particle protein [K03106; EC 3.6.5.4]
ftsY (GD604_10270): signal recognition particle-docking protein FtsY [K03110]
tatA (GD604_07995): twin-arginine translocase TatA/TatE family subunit [K03116]
tatB (GD604_05335): twin-arginine translocase subunit TatB [K03117]
tatC (GD604_03780): twin-arginine translocase subunit TatC [K03118]
tatC (GD604_17220): twin-arginine translocase subunit TatC [K03118]
lepB (GD604_15390): signal peptidase I [K03100; EC 3.4.21.89]
lspA (GD604_10315): signal peptidase II [K03101; EC 3.4.23.36]
